Pathway: Ubiquinone and other terpenoid-quinone biosynthesis - Agromyces badenianii
KEGG pathway agm00130
Organism: Agromyces badenianii (Prokaryotes > Bacteria > Actinomycetota > Agromyces)
Projected from a reference pathway through KEGG orthologs, so not all of it need apply to this organism.
Class: Metabolism > Metabolism of cofactors and vitamins

Ubiquinone (UQ), also called coenzyme Q, and plastoquinone (PQ) are electron carriers in oxidative phosphorylation and photosynthesis, respectively. The quinoid nucleus of ubiquinone is derived from the shikimate pathway; 4-hydroxybenzoate is directly formed from chorismate in bacteria, while it can be formed from either chorismate or tyrosine in yeast. The following biosynthesis of terpenoid moiety involves reactions of prenylation, decarboxylation, and three hydroxylations alternating with three methylations. The order of these reactions are somewhat different between bacteria and yeast. Phylloquinone (vitamin K1), menaquinone (vitamin K2), and tocopherol (vitamin E) are fat-soluble vitamins. Phylloquinone is a compound present in all photosynthetic plants serving as a cofactor for photosystem I-mediated electron transport. Menaquinone is an obligatory component of the electron-transfer pathway in bacteria.

[Menaquinone biosynthesis, chorismate (+ polyprenyl-PP) => menaquinol (module M00116, partly present)]
(1) Chorismate <=> Isochorismate (R01717, EC 5.4.4.2). Catalysed by menaquinone-specific isochorismate synthase: DCE93_01595.
(2) Isochorismate => 2-Succinyl-5-enolpyruvyl-6-hydroxy-3-cyclohexene-1-carboxylate. Isochorismate + 2-Oxoglutarate <=> 2-Succinyl-5-enolpyruvyl-6-hydroxy-3-cyclohexene-1-carboxylate + CO2 (R08165, EC 2.2.1.9). Catalysed by 2-succinyl-5-enolpyruvyl-6-hydroxy-3-cyclohexene-1-carboxylate synthase: menD (DCE93_01585).
(3) 2-Succinyl-5-enolpyruvyl-6-hydroxy-3-cyclohexene-1-carboxylate => (1R,6R)-6-Hydroxy-2-succinylcyclohexa-2,4-diene-1-carboxylate. Reaction R08166. No gene is listed for this step.
(4) (1R,6R)-6-Hydroxy-2-succinylcyclohexa-2,4-diene-1-carboxylate => 2-Succinylbenzoate. 2-Succinylbenzoate + H2O <=> (1R,6R)-6-Hydroxy-2-succinylcyclohexa-2,4-diene-1-carboxylate (R04031, EC 4.2.1.113). Catalysed by o-succinylbenzoate synthase: DCE93_01555, menC (DCE93_10600).
(5) 2-Succinylbenzoate => 2-Succinylbenzoyl-CoA. ATP + 2-Succinylbenzoate + CoA <=> AMP + Diphosphate + 2-Succinylbenzoyl-CoA (R04030, EC 6.2.1.26). Catalysed by o-succinylbenzoate---CoA ligase: DCE93_01565.
(6) 2-Succinylbenzoyl-CoA <=> 1,4-Dihydroxy-2-naphthoyl-CoA. 2-Succinylbenzoyl-CoA <=> 1,4-Dihydroxy-2-naphthoyl-CoA + H2O (R07263, EC 4.1.3.36). Catalysed by naphthoate synthase: DCE93_01560.
(7) 1,4-Dihydroxy-2-naphthoyl-CoA => 1,4-Dihydroxy-2-naphthoate. 1,4-Dihydroxy-2-naphthoyl-CoA + H2O <=> 1,4-Dihydroxy-2-naphthoate + CoA (R07262, EC 3.1.2.28). Catalysed by 1,4-dihydroxy-2-naphthoyl-CoA hydrolase: DCE93_13230.
(8) 1,4-Dihydroxy-2-naphthoate + all-trans-Polyprenyl diphosphate => Demethylmenaquinol. all-trans-Polyprenyl diphosphate + 1,4-Dihydroxy-2-naphthoate <=> Demethylmenaquinol + Diphosphate + CO2 (R10757, EC 2.5.1.74). Catalysed by 1,4-dihydroxy-2-naphthoate polyprenyltransferase: DCE93_01570.
(9) Demethylmenaquinol => Menaquinol. Demethylmenaquinol + S-Adenosyl-L-methionine <=> Menaquinol + S-Adenosyl-L-homocysteine (R09736, EC 2.1.1.163). Catalysed by demethylmenaquinone methyltransferase / 2-methoxy-6-polyprenyl-1,4-benzoquinol methylase: DCE93_01600.

[Further reactions]
  2-Methoxy-6-all-trans-polyprenyl-1,4-benzoquinol => 5-Methoxy-2-methyl-3-(all-trans-polyprenyl)benzene-1,4-diol. S-Adenosyl-L-methionine + 2-Methoxy-6-all-trans-polyprenyl-1,4-benzoquinol <=> S-Adenosyl-L-homocysteine + 5-Methoxy-2-methyl-3-(all-trans-polyprenyl)benzene-1,4-diol (R09737, EC 2.1.1.201). Catalysed by demethylmenaquinone methyltransferase / 2-methoxy-6-polyprenyl-1,4-benzoquinol methylase: DCE93_01600.
  2-Polyprenyl-6-methoxy-1,4-benzoquinone + S-Adenosyl-L-methionine <=> 2-Polyprenyl-3-methyl-6-methoxy-1,4-benzoquinone + S-Adenosyl-L-homocysteine (R08774). Catalysed by demethylmenaquinone methyltransferase / 2-methoxy-6-polyprenyl-1,4-benzoquinol methylase: DCE93_01600.

[Compounds on the reference map, across all species]
L-Tyrosine; 4-Hydroxybenzoate; p-Coumaroyl-CoA; Chorismate; Geranyl diphosphate; Geranylgeranyl diphosphate; Ubiquinol; Ubiquinone; trans-Cinnamate; Homogentisate; 4-Coumarate; Menaquinone; Isochorismate; 3-(4-Hydroxyphenyl)pyruvate; Phylloquinone; alpha-Tocopherol; gamma-Tocopherol; 2-Succinylbenzoate; 4-Hydroxybenzoyl-CoA; 2-Succinylbenzoyl-CoA; Phylloquinol; 1,4-Dihydroxy-2-naphthoate; (R)-3-(4-Hydroxyphenyl)lactate; 4-(beta-D-Glucosyloxy)benzoate; all-trans-Nonaprenyl diphosphate; Phytyl diphosphate; 2-Polyprenylphenol; (1R,6R)-6-Hydroxy-2-succinylcyclohexa-2,4-diene-1-carboxylate; Menaquinol; all-trans-Polyprenyl diphosphate; 4-Hydroxy-3-polyprenylbenzoate; Vitamin K1 epoxide; Spirodilactone; Geranylhydroquinone; 2-Phytyl-1,4-naphthoquinone; delta-Tocopherol; beta-Tocopherol; alpha-Tocotrienol; beta-Tocotrienol; gamma-Tocotrienol; delta-Tocotrienol; 1,4-Dihydroxy-2-naphthoyl-CoA; 2-Methyl-6-phytylquinol; 2,3-Dimethyl-5-phytylquinol; 2-Succinyl-5-enolpyruvyl-6-hydroxy-3-cyclohexene-1-carboxylate; Plastoquinol-9; Futalosine; Dehypoxanthine futalosine; Cyclic dehypoxanthine futalosine; 1,4-Dihydroxy-6-naphthoate; Shikonin; 2-Polyprenyl-6-hydroxyphenol; 2-Polyprenyl-6-methoxyphenol; 3,4-Dihydroxy-5-polyprenylbenzoate; 3-Methoxy-4-hydroxy-5-polyprenylbenzoate; 2-Polyprenyl-3-methyl-6-methoxy-1,4-benzoquinone; 2-Polyprenyl-3-methyl-5-hydroxy-6-methoxy-1,4-benzoquinone; 2-Methyl-6-solanyl-1,4-benzoquinol; Geranyl-hydroxybenzoate; 3''-Hydroxy-geranylhydroquinone; Deoxyshikonin; Dihydroechinofuran; Dihydroshikonofuran; Demethylmenaquinol; 2-Methoxy-6-all-trans-polyprenyl-1,4-benzoquinol; 5-Methoxy-2-methyl-3-(all-trans-polyprenyl)benzene-1,4-diol; 2,3-Epoxymenaquinone; 6-Geranylgeranyl-2-methylbenzene-1,4-diol; 6-Geranylgeranyl-2,3-dimethylbenzene-1,4-diol; 3-[(1-Carboxyvinyl)oxy]benzoate; 6-Amino-6-deoxyfutalosine; Demethylphylloquinol; 3-Demethylubiquinol; 2-Carboxy-1,4-naphthoquinone

[Related pathways]
  Oxidative phosphorylation; Phenylalanine, tyrosine and tryptophan biosynthesis; Terpenoid backbone biosynthesis
